Pathway: O-Antigen nucleotide sugar biosynthesis - Taurulus bubalis (long-spined sea-scorpion)
KEGG pathway tbu00541
Organism: Taurulus bubalis (long-spined sea-scorpion)
The steps and any description are KEGG's general ones. This genome's genes are matched to them by orthology.
Only part of this genome's gene assignments is listed here.
Class: Metabolism > Glycan biosynthesis and metabolism

Reactions
- UDP-glucose => UDP-glucuronate. UDP-glucose + H2O + 2 NAD+ <=> UDP-glucuronate + 2 NADH + 2 H+ (R00286, EC 1.1.1.22). Catalysed by UDPglucose 6-dehydrogenase: ugdh (306737979).
- UDP-N-acetyl-alpha-D-glucosamine => N-Acetyl-D-mannosamine. UDP-N-acetyl-alpha-D-glucosamine + H2O <=> N-Acetyl-D-mannosamine + UDP (R00414, EC 3.2.1.183). Catalysed by bifunctional UDP-N-acetylglucosamine 2-epimerase / N-acetylmannosamine kinase: gne (306738193).
- N-Acetyl-D-mannosamine => N-Acetyl-D-mannosamine 6-phosphate. ATP + N-Acetyl-D-mannosamine <=> ADP + N-Acetyl-D-mannosamine 6-phosphate (R02705, EC 2.7.1.60). Catalysed by bifunctional UDP-N-acetylglucosamine 2-epimerase / N-acetylmannosamine kinase: gne.
- GDP-mannose => GDP-4-dehydro-6-deoxy-D-mannose. GDP-mannose <=> GDP-4-dehydro-6-deoxy-D-mannose + H2O (R00888, EC 4.2.1.47). Catalysed by GDPmannose 4,6-dehydratase: gmds (306739236).
- Ferricytochrome b5 => Ferrocytochrome b5. NADH + 2 Ferricytochrome b5 <=> NAD+ + 2 Ferrocytochrome b5 + H+ (R00100, EC 1.6.2.2). Catalysed by cytochrome-b5 reductase: cyb5r3 (306752407).
- N-Acetyl-alpha-D-glucosamine 1-phosphate => UDP-N-acetyl-alpha-D-glucosamine. UTP + N-Acetyl-alpha-D-glucosamine 1-phosphate <=> Diphosphate + UDP-N-acetyl-alpha-D-glucosamine (R00416, EC 2.7.7.23). Catalysed by UDP-N-acetylglucosamine/UDP-N-acetylgalactosamine diphosphorylase: uap1 (306739129).
